Organism: Dioscorea dumetorum
Source: MapMan bin assignment (PLAZA 5.0)

Component TRS120/VAN4 (2):
DDU775G0072, DDU536G0005

Component TRS130/CLUB (1):
DDU479G0289

Component TRAPPC2L (1):
DDU421G0129

Component TRAPPC13 (2):
DDU287G0019, DDU469G0291

Component TRIPP (1):
DDU444G0011

MapMan bin: Vesicle trafficking > post-Golgi trafficking > vesicle tethering > TRAPP-II complex-specific components
Identifier: 22.3.4.6
Parent bin: Vesicle trafficking > post-Golgi trafficking > vesicle tethering
Child terms with annotated genes: Vesicle trafficking > post-Golgi trafficking > vesicle tethering > TRAPP-II complex-specific components > component TRS120/VAN4 (2); Vesicle trafficking > post-Golgi trafficking > vesicle tethering > TRAPP-II complex-specific components > component TRS130/CLUB (1); Vesicle trafficking > post-Golgi trafficking > vesicle tethering > TRAPP-II complex-specific components > component TRAPPC2L (1); Vesicle trafficking > post-Golgi trafficking > vesicle tethering > TRAPP-II complex-specific components > component TRAPPC13 (2); Vesicle trafficking > post-Golgi trafficking > vesicle tethering > TRAPP-II complex-specific components > plant-specific component TRIPP (1)
